One subsystem of AGORA2 Gardnerella vaginalis 00703Bmash, a genome-scale metabolic model of Gardnerella vaginalis 00703Bmash, version 2.01: 4 reactions.
Reactions are grouped by the subsystem they have in other AGORA2 strains.

- L-arginine + H2O → Ornithine + Urea in the cytoplasm. Arginase (EC 3.5.3.1), no gene assigned.
- H+ + Ornithine → CO2 + Putrescine in the cytoplasm. Ornithine Decarboxylase (EC 4.1.1.17), no gene assigned.
- S-Adenosylmethioninamine + Putrescine → 5-Methylthioadenosine + H+ + Spermidine in the cytoplasm. Spermidine Synthase (EC 2.5.1.16), no gene assigned.
- L-Glutamate 5-semialdehyde → 1-Pyrroline-5-carboxylate + H2O + H+ in the cytoplasm. L-Glutamate 5-Semialdehyde Dehydratase (Spontaneous), no gene assigned.

Subsystem: Urea cycle